Aminoacyl-tRNA synthetases in Ornithinimicrobium avium AMA3305

Genome GCF_003351765.1 (Actinomycetota); 21 of 26 orthologous groups present.

- AlaS, Alanyl-tRNA synthetase (COG0013; EC 6.1.1.7): DV701_RS01895 (WP_114926839.1, 896 aa)
- ArgS, Arginyl-tRNA synthetase (COG0018; EC 6.1.1.19): DV701_RS08355 (WP_114927905.1, 549 aa)
- AspS, Aspartyl-tRNA synthetase (COG0173; EC 6.1.1.12): DV701_RS01870 (WP_114926835.1, 608 aa)
- CysS, Cysteinyl-tRNA synthetase (COG0215; EC 6.1.1.16): DV701_RS02720 (WP_114926965.1, 426 aa), DV701_RS08445 (WP_114927921.1, 485 aa)
- GatA, Asp-tRNAAsn/Glu-tRNAGln amidotransferase A subunit or related amidase (COG0154; EC 6.3.5.7): DV701_RS04155 (WP_114927193.1, 485 aa), DV701_RS08005 (WP_114927844.1, 505 aa), DV701_RS10775 (WP_114928306.1, 481 aa), DV701_RS12660 (WP_114928733.1, 474 aa), DV701_RS12935 (WP_114928819.1, 456 aa), DV701_RS12970 (WP_228255024.1, 460 aa)
- GatB, Asp-tRNAAsn/Glu-tRNAGln amidotransferase B subunit (COG0064): DV701_RS08000 (WP_114927843.1, 510 aa)
- GatC, Asp-tRNAAsn/Glu-tRNAGln amidotransferase C subunit (COG0721): DV701_RS08010 (WP_114927845.1, 98 aa)
- GRS1, Glycyl-tRNA synthetase (COG0423; EC 6.1.1.14): DV701_RS01285 (WP_114926754.1, 466 aa)
- HisS, Histidyl-tRNA synthetase (COG0124; EC 6.1.1.21): DV701_RS03285 (WP_114927056.1, 472 aa)
- IleS, Isoleucyl-tRNA synthetase (COG0060; EC 6.1.1.5): DV701_RS06925 (WP_114927661.1, 1133 aa)
- LeuS, Leucyl-tRNA synthetase (COG0495; EC 6.1.1.4): DV701_RS06285 (WP_114930847.1, 971 aa)
- LysU, Lysyl-tRNA synthetase (class II) (COG1190; EC 6.1.1.6): DV701_RS14570 (WP_114929288.1, 506 aa)
- MetG, Methionyl-tRNA synthetase (COG0143; EC 6.1.1.10): DV701_RS15220 (WP_114929486.1, 607 aa)
- PheS, Phenylalanyl-tRNA synthetase alpha subunit (COG0016; EC 6.1.1.20): DV701_RS01745 (WP_114926817.1, 364 aa)
- PheT, Phenylalanyl-tRNA synthetase beta subunit (COG0072; EC 6.1.1.20): DV701_RS01750 (WP_114926818.1, 846 aa)
- ProS, Prolyl-tRNA synthetase (COG0442; EC 6.1.1.15): DV701_RS00890 (WP_114930503.1, 602 aa)
- SerS, Seryl-tRNA synthetase (COG0172; EC 6.1.1.11): DV701_RS13460 (WP_114928971.1, 427 aa)
- TrpS, Tryptophanyl-tRNA synthetase (COG0180; EC 6.1.1.2): DV701_RS05245 (WP_114927367.1, 376 aa)
- TyrS, Tyrosyl-tRNA synthetase (COG0162; EC 6.1.1.1): DV701_RS01785 (WP_114926823.1, 420 aa)
- ThrS, Threonyl-tRNA synthetase (COG0441; EC 6.1.1.3): DV701_RS03395 (WP_114927076.1, 661 aa)
- ValS, Valyl-tRNA synthetase (COG0525; EC 6.1.1.9): DV701_RS06940 (WP_114927663.1, 905 aa)
Not found in this genome: AsnS (COG0017), GlyS (COG0751), GlyQ (COG0752), LysS (COG1384), SepRS (COG2024)
